Pathway: O-Antigen repeat unit biosynthesis - Neobacillus drentensis
KEGG pathway ndt00542
Organism: Neobacillus drentensis (Prokaryotes > Bacteria > Bacilli > Neobacillus)
Genes are placed on KEGG's reference pathway by orthology. The organism may not use every step.
Class: Metabolism > Glycan biosynthesis and metabolism

Genes:
  L1999_25965: undecaprenyl/decaprenyl-phosphate alpha-N-acetylglucosaminyl 1-phosphate transferase [K02851; EC 2.7.8.33, 2.7.8.35]
  L1999_25970: undecaprenyl/decaprenyl-phosphate alpha-N-acetylglucosaminyl 1-phosphate transferase [K02851; EC 2.7.8.33, 2.7.8.35]
